L-phenylalanine biosynthesis in Polystyrenella longa

Class: Amino-acid biosynthesis. Proteins placed by automatic annotation (unreviewed entries).

Sub-pathway: phenylpyruvate from prephenate
Step 1 of 1: prephenate dehydratase (EC 4.2.1.51). Genes: pheA (Pla110_15570, A0A518CKT6)
  prephenate + H(+) = 3-phenylpyruvate + CO2 + H2O [RHEA:21648]
